Regulatory network of nutrient accumulation

Organism: Physcomitrella patens
Source: Plant Reactome R-PPA-9626305

Inferred computationally, by protein orthology, from the curated rice pathway; names of forms and residue numbers follow that pathway's proteins.

Parent pathway: Seed development
Sub-pathways:
- Starch biosynthesis

Steps (the source gives no order; links and order are inferred where one step's product is used by another):

1. Synthesis of highly branched alpha-glucan
Reaction: a 1,4-alpha-D-glucan → a 1,4-alpha-D-glucan
Compartment: plastid stroma
Enzyme or catalyst: Homologues of SBE1, 1,4-alpha-glucan branching enzyme activity (EC 2.4.1.18)
Where:
  a 1,4-alpha-D-glucan = (1->4)-alpha-D-glucan
  Homologues of SBE1 = any of LOC112282708, LOC112293521, LOC112278354
Leads to: step 4, step 2

2. Synthesis of amylose
Reaction: ADP-alpha-D-glucose + a 1,4-alpha-D-glucan → ADP + amylose
Compartment: plastid stroma
Enzyme or catalyst: Homologues of WAXY, alpha-1,4-glucan glucosyltransferase (NDP-glucose donor) activity (EC 2.4.1.242)
Where:
  ADP-alpha-D-glucose = ADP alpha-D-glucoside
  Homologues of WAXY = any of LOC112273956, LOC112295463
Leads to: step 3

3. Conversion of amylose to amylopectin
Reaction: amylose → amylopectin
Compartment: plastid stroma

4. Synthesis of amylopectin
Reaction: a 1,4-alpha-D-glucan → amylopectin
Compartment: plastid stroma
Enzyme or catalyst: DBE, isoamylase activity (EC 3.2.1.68)
Where:
  DBE = any of LOC112291345, LOC112290645

5. Conversion of Rab5a:GDP into Rab5a:GTP
Reaction: Rab5a:GDP [Golgi-associated vesicle] + GTP [cytosol] → Rab5a:GTP [Golgi-associated vesicle] + GDP [cytosol]
Positive regulators: GPA3-VPS9a complex [trans-Golgi network membrane]
Where:
  Rab5a:GDP = complex of Homologues of Rab5a, GDP
  Homologues of Rab5a = any of LOC112284058, LOC112282939
  Rab5a:GTP = complex of Homologues of Rab5a, GTP
  GPA3-VPS9a complex = complex of Homologues of GPA3, Ghost homologue of VPS9a
  Homologues of GPA3 = any of LOC112289858
Leads to: step 6

6. Physical interaction of GPA3 with Rab5a via VPS9a
Reaction: GPA3-VPS9a complex [trans-Golgi network membrane] + Rab5a:GTP [Golgi-associated vesicle] → GPA3-VPS9a-Rab5a:GTP [Golgi-associated vesicle]
Where:
  GPA3-VPS9a-Rab5a:GTP = complex of GPA3-VPS9a complex, Rab5a:GTP

Members (sub-pathways included) (40): LOC112273514, LOC112273592, LOC112273956, LOC112274307, LOC112274762, LOC112277516, LOC112278228, LOC112278354, LOC112278872, LOC112280424, LOC112280606, LOC112281308, LOC112281503, LOC112281772, LOC112282708, LOC112282939, LOC112284058, LOC112284587, LOC112284662, LOC112285008, LOC112285109, LOC112285646, LOC112286951, LOC112288859, LOC112289745, LOC112289858, LOC112289865, LOC112289908, LOC112290645, LOC112290900, LOC112291345, LOC112292642, LOC112293410, LOC112293521, LOC112295463, LOC112295817, Pp3c19_7712, Pp3c21_6820, Pp3c24_1460, Pp3c3_830